Organism: Rhodosalinus halophilus. Proteins placed by automatic annotation (unreviewed entries).

Sub-pathway: S-adenosylmethioninamine from S-adenosyl-L-methionine
Step 1 of 1: adenosylmethionine decarboxylase (EC 4.1.1.50). Genes: speD (DRV85_10410, A0A365U8J2)
  S-adenosyl-L-methionine + H(+) = S-adenosyl 3-(methylsulfanyl)propylamine + CO2 [RHEA:15981]

Pathway: S-adenosylmethioninamine biosynthesis (amine and polyamine biosynthesis) in Rhodosalinus halophilus.
